Organism: Rattus norvegicus (translated from human by orthology)

Regulation collected from pathway and interaction resources:
Foxp3 regulates transcription of [this gene product] [HTRIdb; PMID 20554955]

Target: A0A8I6A0S0
Identifier: A0A8I6A0S0